Entner-Doudoroff pathway in Parabacteroides distasonis ATCC 8503

Genome GCF_000012845.1 (Bacteroidota); 1 of 1 orthologous groups present.

- Eda, 2-keto-3-deoxy-6-phosphogluconate aldolase (COG0800; EC 4.1.2.14): BDI_RS15905 (WP_009016689.1, 224 aa)
